Organism: Croceitalea dokdonensis DOKDO 023. Proteins placed by automatic annotation (unreviewed entries).

Other members. Genes: glgB (I595_3460, A0A0P7AVR0)

Pathway: glycogen biosynthesis (glycan biosynthesis) in Croceitalea dokdonensis DOKDO 023.
